Propanoate degradation in Marinobacter algicola DG893

Class: Organic acid metabolism. Proteins placed by automatic annotation (unreviewed entries).

Member: aconitate hydratase (EC 4.2.1.3); 2-methylisocitrate dehydratase (EC 4.2.1.99). Genes: MDG893_00210 (A6F1C1)
  citrate = D-threo-isocitrate [RHEA:10336]
  (2S,3R)-3-hydroxybutane-1,2,3-tricarboxylate = 2-methyl-cis-aconitate + H2O [RHEA:17941]
Member: methylisocitrate lyase (EC 4.1.3.30). Genes: prpB (MDG893_06019, A6EWV3)
  (2S,3R)-3-hydroxybutane-1,2,3-tricarboxylate = pyruvate + succinate [RHEA:16809]
Member: 2-methylcitrate dehydratase (EC 4.2.1.79). Genes: prpD (MDG893_06049, A6EWV9)
  (2S,3S)-2-methylcitrate = 2-methyl-cis-aconitate + H2O [RHEA:17725]
